(R)-pantothenate biosynthesis in Pseudoclavibacter endophyticus

Class: Cofactor biosynthesis. Proteins placed by automatic annotation (unreviewed entries).

Sub-pathway: (R)-pantoate from 3-methyl-2-oxobutanoate
Step 1 of 2: 3-methyl-2-oxobutanoate hydroxymethyltransferase (EC 2.1.2.11). Genes: panB (F8O04_07280, A0A6H9WGC6)
  (6R)-5,10-methylene-5,6,7,8-tetrahydrofolate + 3-methyl-2-oxobutanoate + H2O = 2-dehydropantoate + (6S)-5,6,7,8-tetrahydrofolate [RHEA:11824]
Step 2 of 2: 2-dehydropantoate 2-reductase (EC 1.1.1.169). Genes: F8O04_12345 (A0A6H9WMN2), F8O04_06735 (A0A6H9WTA2)
  (R)-pantoate + NADP(+) = 2-dehydropantoate + NADPH + H(+) [RHEA:16233]

Sub-pathway: beta-alanine from L-aspartate
Step 1 of 1: aspartate 1-decarboxylase (EC 4.1.1.11). Genes: panD (F8O04_09795, A0A6H9WMP7)
  L-aspartate + H(+) = beta-alanine + CO2 [RHEA:19497]

Sub-pathway: (R)-pantothenate from (R)-pantoate and beta-alanine
Step 1 of 1: pantoate--beta-alanine ligase (AMP-forming) (EC 6.3.2.1). Genes: panC (F8O04_11475, A0A6H9WLC0)
  (R)-pantoate + beta-alanine + ATP = (R)-pantothenate + AMP + diphosphate + H(+) [RHEA:10912]
